Peptidoglycan biosynthesis in Rahnella sikkimica

Class: Cell wall biogenesis. Proteins placed by automatic annotation (unreviewed entries).

Member: D-alanine--D-alanine ligase (EC 6.3.2.4). Genes: ddl (BV494_10310, A0A2L1UQS6), ddl (BV494_13430, A0A2L1USE5)
  2 D-alanine + ATP = D-alanyl-D-alanine + ADP + phosphate + H(+) [RHEA:11224]
Member: UDP-N-acetylmuramate dehydrogenase (EC 1.3.1.98). Genes: murB (BV494_18280, A0A2L1UUW3)
  UDP-N-acetyl-alpha-D-muramate + NADP(+) = UDP-N-acetyl-3-O-(1-carboxyvinyl)-alpha-D-glucosamine + NADPH + H(+) [RHEA:12248]
Member: glutamate racemase (EC 5.1.1.3). Genes: murI (BV494_17575, A0A2L1UUK2)
  L-glutamate = D-glutamate [RHEA:12813]
Member: UDP-N-acetylmuramoyl-L-alanine--D-glutamate ligase (EC 6.3.2.9). Genes: murD (BV494_13450, A0A2L1USE3)
  UDP-N-acetyl-alpha-D-muramoyl-L-alanine + D-glutamate + ATP = UDP-N-acetyl-alpha-D-muramoyl-L-alanyl-D-glutamate + ADP + phosphate + H(+) [RHEA:16429]
Member: UDP-N-acetylglucosamine 1-carboxyvinyltransferase (EC 2.5.1.7). Genes: murA (BV494_19130, A0A2L1UVA6)
  phosphoenolpyruvate + UDP-N-acetyl-alpha-D-glucosamine = UDP-N-acetyl-3-O-(1-carboxyvinyl)-alpha-D-glucosamine + phosphate [RHEA:18681]
Member: UDP-N-acetylmuramate--L-alanine ligase (EC 6.3.2.8). Genes: murC (BV494_13435, A0A2L1UWZ2)
  UDP-N-acetyl-alpha-D-muramate + L-alanine + ATP = UDP-N-acetyl-alpha-D-muramoyl-L-alanine + ADP + phosphate + H(+) [RHEA:23372]
Member: UDP-N-acetylmuramoyl-L-alanyl-D-glutamate--2,6-diaminopimelate ligase (EC 6.3.2.13). Genes: murE (BV494_13465, A0A2L1USF8)
  UDP-N-acetyl-alpha-D-muramoyl-L-alanyl-D-glutamate + meso-2,6-diaminopimelate + ATP = UDP-N-acetyl-alpha-D-muramoyl-L-alanyl-gamma-D-glutamyl-meso-2,6-diaminopimelate + ADP + phosphate + H(+) [RHEA:23676]
Member: peptidoglycan glycosyltransferase (EC 2.4.99.28). Genes: mrdB (BV494_11175, A0A2L1UR76), BV494_13135 (A0A2L1US86), ftsW (BV494_13445, A0A2L1USF5), BV494_15395 (A0A2L1UTF7), BV494_15470 (A0A2L1UTV0), mtgA (BV494_19205, A0A2L1UVL4)
  [GlcNAc-(1->4)-Mur2Ac(oyl-L-Ala-gamma-D-Glu-L-Lys-D-Ala-D-Ala)](n)-di-trans,octa-cis-undecaprenyl diphosphate + beta-D-GlcNAc-(1->4)-Mur2Ac(oyl-L-Ala-gamma-D-Glu-L-Lys-D-Ala-D-Ala)-di-trans,octa-cis-undecaprenyl diphosphate = [GlcNAc-(1->4)-Mur2Ac(oyl-L-Ala-gamma-D-Glu-L-Lys-D-Ala-D-Ala)](n+1)-di-trans,octa-cis-undecaprenyl diphosphate + di-trans,octa-cis-undecaprenyl diphosphate + H(+) [RHEA:23708]
Member: UDP-N-acetylmuramoyl-tripeptide--D-alanyl-D-alanine ligase (EC 6.3.2.10). Genes: murF (BV494_13460, A0A2L1USM6)
  D-alanyl-D-alanine + UDP-N-acetyl-alpha-D-muramoyl-L-alanyl-gamma-D-glutamyl-meso-2,6-diaminopimelate + ATP = UDP-N-acetyl-alpha-D-muramoyl-L-alanyl-gamma-D-glutamyl-meso-2,6-diaminopimeloyl-D-alanyl-D-alanine + ADP + phosphate + H(+) [RHEA:28374]
Member: phospho-N-acetylmuramoyl-pentapeptide-transferase (EC 2.7.8.13). Genes: mraY (BV494_13455, A0A2L1USE6)
  UDP-N-acetyl-alpha-D-muramoyl-L-alanyl-gamma-D-glutamyl-meso-2,6-diaminopimeloyl-D-alanyl-D-alanine + di-trans,octa-cis-undecaprenyl phosphate = di-trans,octa-cis-undecaprenyl diphospho-N-acetyl-alpha-D-muramoyl-L-alanyl-D-glutamyl-meso-2,6-diaminopimeloyl-D-alanyl-D-alanine + UMP [RHEA:28386]
Member: undecaprenyldiphospho-muramoylpentapeptide beta-N-acetylglucosaminyltransferase (EC 2.4.1.227). Genes: murG (BV494_13440, A0A2L1USF9)
  di-trans,octa-cis-undecaprenyl diphospho-N-acetyl-alpha-D-muramoyl-L-alanyl-D-glutamyl-meso-2,6-diaminopimeloyl-D-alanyl-D-alanine + UDP-N-acetyl-alpha-D-glucosamine = di-trans,octa-cis-undecaprenyl diphospho-[N-acetyl-alpha-D-glucosaminyl-(1->4)]-N-acetyl-alpha-D-muramoyl-L-alanyl-D-glutamyl-meso-2,6-diaminopimeloyl-D-alanyl-D-alanine + UDP + H(+) [RHEA:31227]
Other members. Genes: BV494_00045 (A0A2L1UKF7), mrdA (BV494_00380, A0A2L1UKM5), ftsI (BV494_01870, A0A2L1ULN9), BV494_02750 (A0A2L1ULV3), BV494_05895 (A0A2L1UNH1), BV494_07220 (A0A2L1UP87), BV494_07435 (A0A2L1UPM2), murJ (BV494_08345, A0A2L1UPT2), BV494_08760 (A0A2L1UQA2), BV494_11185 (A0A2L1URD8), ftsI (BV494_13470, A0A2L1USE4)
